model_VN_M9_vio-o2 (27410/group-assignment-2021-group_1_vibrio_natriegens_2021): Transport
Organism: Vibrio natriegens NBRC 15636 = ATCC 14048 = DSM 759
142 reactions and 192 genes.
The model file names no subsystems; reactions are grouped by the subsystem or pathway that their identifiers have in BiGG, VMH, KEGG or MetaCyc, so a group may be only a fragment of its pathway.

- H+ [extracellular space] + 2 Hydroxymethyl phenol [extracellular space] <-> H+ [cytosol] + 2 Hydroxymethyl phenol [cytosol]. 2  hydroxymethyl phenol transport inout via proton symport, no gene assigned.
- 4-Hydroxy-L-threonine [extracellular space] <-> 4-Hydroxy-L-threonine [periplasm]. 4-hydroxy-L-threonine transport, encoded by WP_020333911.1 or WP_020335310.1.
- Phosphoenolpyruvate [cytosol] + N-Acetyl-D-glucosamine [extracellular space] -> N-Acetyl-D-glucosamine 6-phosphate [cytosol] + Pyruvate [cytosol]. N-Acetyl-D-glucosamine transport via PEP:Pyr PTS, encoded by WP_020333479.1 or (WP_005382043.1 and WP_014231135.1 and WP_020333346.1) or (WP_014231135.1 and WP_014233083.1 and WP_020335921.1) or (WP_005382043.1 and WP_014231102.1 and WP_020333346.1 and WP_020335630.1).
- Adenosine [extracellular space] + H+ [extracellular space] -> Adenosine [cytosol] + H+ [cytosol]. Adenosine transport in via proton symport, encoded by WP_014232868.1.
- ATP [cytosol] + H2O [cytosol] + L-Alanine [extracellular space] -> ADP [cytosol] + L-Alanine [cytosol] + H+ [cytosol] + Phosphate [cytosol]. L-alanine transport via ABC system, encoded by (WP_014233946.1 and WP_020334353.1 and WP_020334354.1) or (WP_014233946.1 and WP_014233948.1 and WP_020333223.1 and WP_020333761.1).
- ATP [cytosol] + H2O [cytosol] + L-Arabinose [extracellular space] -> ADP [cytosol] + L-Arabinose [cytosol] + H+ [cytosol] + Phosphate [cytosol]. L-arabinose transport via ABC system (EC 3.6.3.17), encoded by WP_014235069.1 and WP_014235070.1 and WP_020334998.1.
- L-Arabinose [extracellular space] + H+ [extracellular space] <-> L-Arabinose [cytosol] + H+ [cytosol]. L-arabinose transport via proton symport, encoded by WP_020335004.1.
- Phosphoenolpyruvate [cytosol] + Arbutin [extracellular space] -> Arbutin 6-phosphate [cytosol] + Pyruvate [cytosol]. Arbutin transport via PEPPyr PTS, encoded by WP_014233083.1 and WP_020333854.1 and WP_020335921.1.
- ATP [cytosol] + H2O [cytosol] + L-Aspartate [extracellular space] -> ADP [cytosol] + L-Aspartate [cytosol] + H+ [cytosol] + Phosphate [cytosol]. L-aspartate transport via ABC system (EC 3.6.3.21), encoded by WP_020334934.1 and WP_020336404.1.
- L-Aspartate [extracellular space] + H+ [extracellular space] <-> L-Aspartate [cytosol] + H+ [cytosol]. L aspartate reversible transport via proton symport, encoded by WP_014234981.1.
- Cadmium [cytosol] + H+ [extracellular space] + Potassium [extracellular space] -> H+ [cytosol] + Potassium [cytosol] + Cadmium [extracellular space]. Cadminum transport out via antiport, encoded by WP_024373004.1.
- ATP [cytosol] + H2O [cytosol] + Cellobiose [extracellular space] -> ADP [cytosol] + H+ [cytosol] + Phosphate [cytosol] + Cellobiose [cytosol]. Cellobiose transport via ATP transporter, encoded by (WP_014232909.1 and WP_014232911.1) or (WP_014232910.1 and WP_020335710.1).
- ATP [cytosol] + H2O [cytosol] + Choline [extracellular space] -> ADP [cytosol] + Choline [cytosol] + H+ [cytosol] + Phosphate [cytosol]. Choline transport via ABC system, encoded by WP_020335180.1.
- ATP [cytosol] + H2O [cytosol] + Choline sulfate [extracellular space] -> ADP [cytosol] + H+ [cytosol] + Phosphate [cytosol] + Choline sulfate [cytosol]. Choline sulfate transport in via ABC system, encoded by WP_020335180.1.
- ATP [cytosol] + H2O [cytosol] + Co2+ [extracellular space] -> ADP [cytosol] + Co2+ [cytosol] + H+ [cytosol] + Phosphate [cytosol]. Cobalt transport via ABC system, encoded by WP_014231806.1.
- ATP [cytosol] + H2O [cytosol] + L-Carnitine [extracellular space] -> ADP [cytosol] + L-Carnitine [cytosol] + H+ [cytosol] + Phosphate [cytosol]. L-carnitine transport via ABC system, encoded by WP_020335180.1.
- H+ [extracellular space] + Chromate [cytosol] -> H+ [cytosol] + Chromate [extracellular space]. Chromate transport out via proton antiport, encoded by WP_014231723.1 or WP_020333210.1.
- Cytidine [extracellular space] + H+ [extracellular space] -> Cytidine [cytosol] + H+ [cytosol]. Cytidine transport in via proton symport, encoded by WP_014232868.1.
- H+ [extracellular space] + Diacetyl [cytosol] -> H+ [cytosol] + Diacetyl [extracellular space]. Diacetyl transport out via proton antiport, no gene assigned.
- D-Alanine [extracellular space] + H+ [extracellular space] <-> D-Alanine [cytosol] + H+ [cytosol]. D-alanine transport via proton symport, encoded by WP_014230840.1 or WP_020333658.1 or WP_020335983.1.
- ATP [cytosol] + H2O [cytosol] + Cys-Gly [extracellular space] -> ADP [cytosol] + Cys-Gly [cytosol] + H+ [cytosol] + Phosphate [cytosol]. Dipeptide transport via ABC system  cgly, encoded by WP_020335615.1 and WP_020335709.1 and WP_020335711.1.
- Ethanolamine [extracellular space] + H+ [extracellular space] -> Ethanolamine [cytosol] + H+ [cytosol]. Ethanolamine transport inout via proton symport, encoded by WP_020334399.1.
- ATP [cytosol] + H2O [cytosol] + Fe2+ [extracellular space] -> ADP [cytosol] + Fe2+ [cytosol] + H+ [cytosol] + Phosphate [cytosol]. Iron (II) transport via ABC system, encoded by WP_014231158.1 or WP_020333924.1 or WP_020335453.1 or WP_020336312.1.
- ATP [cytosol] + H2O [cytosol] + Fe3+ [extracellular space] -> ADP [cytosol] + Fe3+ [cytosol] + H+ [cytosol] + Phosphate [cytosol]. Iron (III) transport via ABC system (EC 3.6.3.30), encoded by WP_014231806.1 or WP_014231883.1 or WP_020335453.1.
- ATP [cytosol] + H2O [cytosol] + 2 Citrate [extracellular space] + Fe3+ [extracellular space] -> ADP [cytosol] + 2 Citrate [cytosol] + Fe3+ [cytosol] + H+ [cytosol] + Phosphate [cytosol]. Iron  III  dicitrate transport via ABC system, encoded by WP_020333135.1 or WP_020333136.1 or WP_024373093.1 or WP_049873777.1 or (WP_020333135.1 and WP_020333136.1) or (WP_020333135.1 and WP_024373093.1) or (WP_020333136.1 and WP_024373093.1) or (WP_020333135.1 and WP_020333136.1 and WP_024373093.1).
- Phosphoenolpyruvate [cytosol] + D-Fructose [extracellular space] -> D-Fructose 1-phosphate [cytosol] + Pyruvate [cytosol]. D-fructose transport via PEP:Pyr PTS, encoded by WP_014233081.1 or WP_020334938.1 or (WP_014233083.1 and WP_020335921.1) or (WP_014233081.1 and WP_014233083.1 and WP_020335921.1) or (WP_005382043.1 and WP_020333346.1 and WP_020334937.1 and WP_020334938.1).
- Fumarate [extracellular space] + H+ [extracellular space] <-> Fumarate [cytosol] + H+ [cytosol]. Fumarate reversible transport via symport, encoded by WP_020333679.1 or WP_020334774.1.
- ATP [cytosol] + H2O [cytosol] + D-Galactose [extracellular space] -> ADP [cytosol] + D-Galactose [cytosol] + H+ [cytosol] + Phosphate [cytosol]. D-galactose transport via ABC system (EC 3.6.3.17), encoded by WP_020333160.1.
- D-Galactonate [extracellular space] + H+ [extracellular space] <-> D-Galactonate [cytosol] + H+ [cytosol]. D-galactonate transport via proton symport, reversible, encoded by WP_020333153.1.
- ATP [cytosol] + H2O [cytosol] + Galactomannan(n=4 repeat units mannose, alpha-1,4 man) [extracellular space] -> ADP [cytosol] + H+ [cytosol] + Phosphate [cytosol] + Galactomannan(n=4 repeat units mannose, alpha-1,4 man) [cytosol]. Galactomannan transport via ABC system, encoded by WP_014230573.1 and WP_014232912.1.
- ATP [cytosol] + H2O [cytosol] + Galactomannan(n=6 repeat units mannose, alpha-1,4 man) [extracellular space] -> ADP [cytosol] + H+ [cytosol] + Phosphate [cytosol] + Galactomannan(n=6 repeat units mannose, alpha-1,4 man) [cytosol]. Galactomannan transport via ABC system, encoded by WP_014230573.1 and WP_014232912.1.
- Phosphoenolpyruvate [cytosol] + Galactitol [extracellular space] -> Galactitol 1-phosphate [cytosol] + Pyruvate [cytosol]. Galactitol transport via PEP:Pyr PTS, encoded by WP_005382043.1 and WP_020333346.1.
- D-Galacturonate [extracellular space] + H+ [extracellular space] <-> D-Galacturonate [cytosol] + H+ [cytosol]. D-galacturonate transport via proton symport, reversible, encoded by WP_020333153.1 or WP_020333561.1.
- Phosphoenolpyruvate [cytosol] + D-Glucosamine [extracellular space] -> D-Glucosamine 6-phosphate [cytosol] + Pyruvate [cytosol]. D-glucosamine transport via PEP:Pyr PTS, encoded by (WP_005382043.1 and WP_020333346.1) or (WP_014233083.1 and WP_020335921.1).
- ATP [cytosol] + H2O [cytosol] + Gamma-butyrobetaine [extracellular space] -> ADP [cytosol] + Gamma-butyrobetaine [cytosol] + H+ [cytosol] + Phosphate [cytosol]. Gamma butyrobetaine transport in via ABC system, encoded by WP_020335180.1.
- ATP [cytosol] + H2O [cytosol] + D-Glucose [extracellular space] -> ADP [cytosol] + D-Glucose [cytosol] + H+ [cytosol] + Phosphate [cytosol]. D-glucose transport via ABC system (EC 3.6.3.17), encoded by WP_020335818.1.
- D-Gluconate [extracellular space] + H+ [extracellular space] <-> D-Gluconate [cytosol] + H+ [cytosol]. D-gluconate transport via proton symport, reversible, encoded by WP_014230461.1 or WP_020333747.1 or WP_020333928.1.
- Phosphoenolpyruvate [cytosol] + D-Glucose [extracellular space] -> D-Glucose 6-phosphate [cytosol] + Pyruvate [cytosol]. D-glucose transport via PEP:Pyr PTS, encoded by WP_020335632.1 or (WP_005382043.1 and WP_020333346.1) or (WP_014233083.1 and WP_020335632.1 and WP_020335921.1) or (WP_005382043.1 and WP_014231102.1 and WP_020333346.1 and WP_020333479.1) or (WP_005382043.1 and WP_014231102.1 and WP_020333346.1 and WP_020335630.1).
- D-Glucuronate [extracellular space] + H+ [extracellular space] <-> D-Glucuronate [cytosol] + H+ [cytosol]. D-glucuronate transport via proton symport, reversible, encoded by WP_020333153.1 or WP_020333561.1.
- ATP [cytosol] + H2O [cytosol] + L-Glutamine [extracellular space] -> ADP [cytosol] + L-Glutamine [cytosol] + H+ [cytosol] + Phosphate [cytosol]. L-glutamine transport via ABC system (EC 3.6.3.21), encoded by WP_014234123.1 or (WP_020334931.1 and WP_024373041.1) or (WP_014234124.1 and WP_020333562.1 and WP_020333576.1) or (WP_020333443.1 and WP_024373041.1 and WP_024373042.1).
- ATP [cytosol] + H2O [cytosol] + L-Glutamate [extracellular space] -> ADP [cytosol] + L-Glutamate [cytosol] + H+ [cytosol] + Phosphate [cytosol]. L-glutamate transport via ABC system (EC 3.6.3.21), encoded by (WP_020334934.1 and WP_020336404.1) or (WP_024373041.1 and WP_024373042.1).
- L-Glutamate [extracellular space] + H+ [extracellular space] <-> L-Glutamate [cytosol] + H+ [cytosol]. L glutamate transport via proton symport  reversible, encoded by WP_014232414.1 or WP_014234981.1.
- ATP [cytosol] + H2O [cytosol] + Beta-1,3/1,4-glucan (Barley, n=6, Glc beta1->3,4 Glc) [extracellular space] -> ADP [cytosol] + H+ [cytosol] + Phosphate [cytosol] + Beta-1,3/1,4-glucan (Barley, n=6, Glc beta1->3,4 Glc) [cytosol]. Glucan transport via ATP transporter, no gene assigned.
- ATP [cytosol] + H2O [cytosol] + Beta-1,3/1,4-glucan (Barley, n=4, Glc beta1->3,4 Glc) [extracellular space] -> ADP [cytosol] + H+ [cytosol] + Phosphate [cytosol] + Beta-1,3/1,4-glucan (Barley, n=4, Glc beta1->3,4 Glc) [cytosol]. Glucan transport via ATP transporter, no gene assigned.
- L-Glutamate [extracellular space] + Sodium [extracellular space] -> L-Glutamate [cytosol] + Sodium [cytosol]. Na+/glutamate symport, encoded by WP_014232414.1 or WP_014234981.1 or WP_020333103.1 or WP_024372619.1.
- Glycerol 3-phosphate [extracellular space] + H+ [extracellular space] -> Glycerol 3-phosphate [cytosol] + H+ [cytosol]. Glycerol 3 phosphate transport in via proton symport, encoded by WP_020334317.1.
- ATP [cytosol] + H2O [cytosol] + Glycine [periplasm] -> ADP [cytosol] + Glycine [cytosol] + H+ [cytosol] + Phosphate [cytosol]. Glycine transport via ABC system, encoded by WP_020333223.1 or (WP_014231907.1 and WP_020333314.1 and WP_020333315.1 and WP_020333316.1).
- ATP [cytosol] + H2O [cytosol] + Glycine betaine [extracellular space] -> ADP [cytosol] + Glycine betaine [cytosol] + H+ [cytosol] + Phosphate [cytosol]. Glycine betaine transport via ABC system, encoded by WP_014233073.1 or WP_020335180.1.
- Glycine betaine [extracellular space] + H+ [extracellular space] <-> Glycine betaine [cytosol] + H+ [cytosol]. Glycine betaine transport via proton symport, reversible, encoded by WP_014234588.1 or WP_020335534.1.
- ATP [cytosol] + H2O [cytosol] + Glycerol 3-phosphate [extracellular space] -> ADP [cytosol] + Glycerol 3-phosphate [cytosol] + H+ [cytosol] + Phosphate [cytosol]. Sn-Glycerol 3-phosphate transport via ABC system (EC 3.6.3.20), encoded by WP_020334372.1.
- Phosphate [cytosol] + Glycerol 3-phosphate [extracellular space] -> Glycerol 3-phosphate [cytosol] + Phosphate [extracellular space]. Glycerol-3-phosphate : phosphate antiporter, encoded by WP_020334317.1.
- H+ [extracellular space] + Hexadecanoate (n-C16:0) [extracellular space] -> H+ [cytosol] + Hexadecanoate (n-C16:0) [cytosol]. Hexadecanoate transport via proton symport, encoded by WP_020334905.1.
- H+ [periplasm] + Hexadecanoate (n-C16:0) [periplasm] -> H+ [cytosol] + Hexadecanoate (n-C16:0) [cytosol]. Hexadecanoate transport via proton symport, encoded by WP_020334905.1 or WP_020335769.1.
- ATP [cytosol] + H2O [cytosol] + Hexanesulfonate [extracellular space] -> ADP [cytosol] + H+ [cytosol] + Phosphate [cytosol] + Hexanesulfonate [cytosol]. Hexanesulfonate transport via ABC system, encoded by WP_020335112.1 and WP_020335113.1.
- Hg2+ [extracellular space] <-> Hg2+ [cytosol]. Mercury transport, no gene assigned.
- ATP [cytosol] + H2O [cytosol] + L-Histidine [extracellular space] -> ADP [cytosol] + H+ [cytosol] + L-Histidine [cytosol] + Phosphate [cytosol]. L-histidine transport via ABC system (EC 3.6.3.21), encoded by WP_014231302.1 and WP_014231304.1.
- H+ [extracellular space] + L-Histidine [extracellular space] <-> H+ [cytosol] + L-Histidine [cytosol]. L histidine reversible transport via proton symport, encoded by WP_152490621.1.
- H+ [extracellular space] + Hydroquinone [extracellular space] <-> H+ [cytosol] + Hydroquinone [cytosol]. Hydroquinone transport inout via proton symport, no gene assigned.
- ATP [cytosol] + H2O [cytosol] + L-Isoleucine [extracellular space] -> ADP [cytosol] + H+ [cytosol] + L-Isoleucine [cytosol] + Phosphate [cytosol]. L-isoleucine transport via ABC system, encoded by (WP_014233946.1 and WP_020334353.1 and WP_020334354.1) or (WP_014233946.1 and WP_014233948.1 and WP_020333223.1 and WP_020333761.1).
- H+ [extracellular space] + L-Isoleucine [extracellular space] <-> H+ [cytosol] + L-Isoleucine [cytosol]. L isoleucine reversible transport via proton symport, encoded by WP_014230844.1 or WP_020335308.1.
- ATP [cytosol] + H2O [cytosol] + Myo-Inositol [extracellular space] -> ADP [cytosol] + H+ [cytosol] + Myo-Inositol [cytosol] + Phosphate [cytosol]. Inositol transport in via ABC transport, encoded by WP_020332979.1.
- H+ [extracellular space] + Myo-Inositol [extracellular space] <-> H+ [cytosol] + Myo-Inositol [cytosol]. Inositol transport in via proton symport, no gene assigned.
- Potassium [extracellular space] -> Potassium [cytosol]. Potassium transport via uniport (facilitated diffusion), encoded by WP_020332897.1.
- ATP [cytosol] + H2O [cytosol] + L-Cysteate [extracellular space] -> ADP [cytosol] + H+ [cytosol] + Phosphate [cytosol] + L-Cysteate [cytosol]. Cysteate transport via ABC system, encoded by WP_020335112.1 and WP_020335113.1.
- ATP [cytosol] + H2O [cytosol] + L-Leucine [extracellular space] -> ADP [cytosol] + H+ [cytosol] + L-Leucine [cytosol] + Phosphate [cytosol]. L-leucine transport via ABC system, encoded by (WP_014233946.1 and WP_020334353.1 and WP_020334354.1) or (WP_014233946.1 and WP_014233948.1 and WP_020333223.1 and WP_020333761.1).
- H+ [extracellular space] + L-Leucine [extracellular space] <-> H+ [cytosol] + L-Leucine [cytosol]. L leucine reversible transport via proton symport, encoded by WP_014230844.1 or WP_020335308.1.
- L-Leucine [periplasm] + Sodium [periplasm] <-> L-Leucine [cytosol] + Sodium [cytosol]. L-leucine transport in via sodium symport, encoded by WP_014230844.1.
- L-Lactate [cytosol] + H+ [extracellular space] -> H+ [cytosol] + L-Lactate [extracellular space]. L LACt3, encoded by WP_020336078.1.
- ATP [cytosol] + H2O [cytosol] + Laminaribiose [extracellular space] -> ADP [cytosol] + H+ [cytosol] + Phosphate [cytosol] + Laminaribiose [cytosol]. Laminoribiose transport via ABC-transporter, encoded by WP_014232910.1 and WP_020335710.1.
- L-Lysine [cytosol] + H+ [extracellular space] -> H+ [cytosol] + L-Lysine [extracellular space]. L lysine transport out via proton antiport reversible, encoded by WP_020335305.1.
- L-Lactate [cytosol] + Sodium [cytosol] + 2 H+ [extracellular space] + L-Malate [extracellular space] -> 2 H+ [cytosol] + L-Malate [cytosol] + L-Lactate [extracellular space] + Sodium [extracellular space]. Malate HNa lactate antiporter, encoded by WP_014232558.1.
- H+ [extracellular space] + L-Malate [extracellular space] <-> H+ [cytosol] + L-Malate [cytosol]. L malate reversible transport via proton symport, encoded by WP_020333679.1 or WP_020334774.1.
- ATP [cytosol] + H2O [cytosol] + Maltose [extracellular space] -> ADP [cytosol] + H+ [cytosol] + Maltose [cytosol] + Phosphate [cytosol]. Maltose transport via ABC system (EC 3.6.3.19), encoded by WP_020335818.1 or (WP_014234862.1 and WP_014234864.1 and WP_014234865.1 and WP_014235001.1 and WP_020335420.1).
- ATP [cytosol] + H2O [cytosol] + Maltoheptaose [extracellular space] -> ADP [cytosol] + H+ [cytosol] + Maltoheptaose [cytosol] + Phosphate [cytosol]. MALTHPabc, encoded by WP_020335818.1.
- ATP [cytosol] + H2O [cytosol] + Maltohexaose [extracellular space] -> ADP [cytosol] + H+ [cytosol] + Maltohexaose [cytosol] + Phosphate [cytosol]. Maltohexaose transport via ABC system, encoded by WP_014234862.1 and WP_014234864.1 and WP_014234865.1 and WP_014235001.1 and WP_020335420.1.
- Phosphoenolpyruvate [cytosol] + Maltose [extracellular space] -> Maltose 6'-phosphate [cytosol] + Pyruvate [cytosol]. Maltose transport via PEP:Pyr PTS, encoded by (WP_014233083.1 and WP_020335921.1) or (WP_005382043.1 and WP_014231102.1 and WP_014235001.1 and WP_020333346.1 and WP_020333479.1).
- ATP [cytosol] + H2O [cytosol] + Maltotriose [extracellular space] -> ADP [cytosol] + H+ [cytosol] + Maltotriose [cytosol] + Phosphate [cytosol]. Maltotriose transport via ABC system (EC 3.6.3), encoded by WP_014234862.1 and WP_014234864.1 and WP_014234865.1 and WP_014235001.1 and WP_020335420.1.
- H+ [extracellular space] + D-Mannose 1-phosphate [extracellular space] <-> H+ [cytosol] + D-Mannose 1-phosphate [cytosol]. MAN1P transport inout via proton symport, no gene assigned.
- ATP [cytosol] + H2O [cytosol] + Mannobiose (beta-1,4) [extracellular space] -> ADP [cytosol] + H+ [cytosol] + Phosphate [cytosol] + Mannobiose (beta-1,4) [cytosol]. Mannobiose transport via ABC transporter, encoded by WP_014232909.1 and WP_014232911.1.
- Phosphoenolpyruvate [cytosol] + D-Mannose [extracellular space] -> D-Mannose 6-phosphate [cytosol] + Pyruvate [cytosol]. D-mannose transport via PEP:Pyr PTS, encoded by (WP_005382043.1 and WP_020333346.1) or (WP_014233083.1 and WP_020335921.1).
- ATP [cytosol] + H2O [cytosol] + Mannotriose (beta-1,4) [extracellular space] -> ADP [cytosol] + H+ [cytosol] + Phosphate [cytosol] + Mannotriose (beta-1,4) [cytosol]. Mannotriose transport via ABC transporter, encoded by WP_014232909.1 and WP_014232911.1.
- ATP [cytosol] + H2O [cytosol] + L-Methionine [extracellular space] -> ADP [cytosol] + H+ [cytosol] + L-Methionine [cytosol] + Phosphate [cytosol]. L-methionine transport via ABC system, encoded by WP_014233312.1 or WP_020333576.1 or (WP_014231033.1 and WP_014231035.1 and WP_020333714.1).
- ATP [cytosol] + H2O [cytosol] + L Methionine S oxide [extracellular space] -> ADP [cytosol] + H+ [cytosol] + Phosphate [cytosol] + L Methionine S oxide [cytosol]. L methionine S oxide transport via ABC system, encoded by WP_014233312.1 or WP_020333576.1.
- ATP [cytosol] + H2O [cytosol] + L methionine R oxide [extracellular space] -> ADP [cytosol] + H+ [cytosol] + Phosphate [cytosol] + L methionine R oxide [cytosol]. L methionine R oxide transport via ABC system, encoded by WP_014233312.1 or WP_020333576.1.
- Magnesium [extracellular space] -> Magnesium [cytosol]. Magnesium transport in/out via permease (no H+), encoded by WP_014232829.1 or WP_014232897.1 or WP_014233084.1.
- ATP [cytosol] + H2O [cytosol] + Mn2+ [extracellular space] -> ADP [cytosol] + H+ [cytosol] + Mn2+ [cytosol] + Phosphate [cytosol]. Manganese transport via ABC system (EC 3.6.3.35), encoded by WP_020335262.1.
- Phosphoenolpyruvate [cytosol] + D-Mannitol [extracellular space] -> D-Mannitol 1-phosphate [cytosol] + Pyruvate [cytosol]. Mannitol transport via PEP:Pyr PTS, encoded by (WP_014233083.1 and WP_020335921.1) or (WP_005382043.1 and WP_020333346.1 and WP_020335855.1).
- ATP [cytosol] + H2O [cytosol] + Molybdate [extracellular space] -> ADP [cytosol] + H+ [cytosol] + Molybdate [cytosol] + Phosphate [cytosol]. Molybdate transport via ABC system (EC 3.6.3.29), encoded by WP_020333822.1 or WP_020334373.1 or WP_020335660.1 or (WP_020333821.1 and WP_020333822.1) or (WP_020333822.1 and WP_020335660.1) or (WP_020334373.1 and WP_020335660.1).
- ATP [cytosol] + H2O [cytosol] + Methanesulfonate [extracellular space] -> ADP [cytosol] + H+ [cytosol] + Methanesulfonate [cytosol] + Phosphate [cytosol]. Methanesulfonate transport via ABC system, encoded by WP_020335112.1 and WP_020335113.1.
- 4 H+ [cytosol] + Sodium [cytosol] + NADH [cytosol] + Ubiquinone-8 [cytosol] -> NAD+ [cytosol] + Ubiquinol-8 [cytosol] + 3 H+ [periplasm] + Sodium [periplasm]. NADH: quinone oxidoreductas, NQR-type, encoded by WP_014232789.1 and WP_014232790.1 and WP_014232791.1 and WP_014232793.1 and WP_014232794.1 and WP_020335166.1.
- Sodium [cytosol] + 2 H+ [extracellular space] -> 2 H+ [cytosol] + Sodium [extracellular space]. Sodium proton antiporter (H:NA is 2), encoded by WP_014232548.1.
- H+ [periplasm] + Ammonium [periplasm] -> H+ [cytosol] + Ammonium [cytosol]. Ammonia ireversible transport (periplasm), encoded by WP_014232922.1.
- ATP [cytosol] + H2O [cytosol] + Nickel [extracellular space] -> ADP [cytosol] + H+ [cytosol] + Nickel [cytosol] + Phosphate [cytosol]. Nickel transport via ABC system (EC 3.6.3.24), encoded by WP_020334791.1 or WP_020335011.1.
- H+ [extracellular space] + Octadecanoate (n-C18:0) [extracellular space] -> H+ [cytosol] + Octadecanoate (n-C18:0) [cytosol]. Octadecanoate transport via proton symport, encoded by WP_020334905.1.
- H+ [periplasm] + Octadecanoate (n-C18:0) [periplasm] -> H+ [cytosol] + Octadecanoate (n-C18:0) [cytosol]. Octadecanoate transport via proton symport, encoded by WP_020334585.1.
- H+ [periplasm] + Octadecenoate (n-C18:1) [periplasm] -> H+ [cytosol] + Octadecenoate (n-C18:1) [cytosol]. Octadecenoate transport via proton symport, encoded by WP_020334585.1.
- Phthiocerol dimycocerosate A (Mtb) [cytosol] -> Phthiocerol dimycocerosate A (Mtb) [extracellular space]. Pdima translocase, no gene assigned.
- ATP [cytosol] + H2O [cytosol] + Phosphate [extracellular space] -> ADP [cytosol] + H+ [cytosol] + 2 Phosphate [cytosol]. Phosphate transport via ABC system (EC 3.6.3.27), encoded by WP_014234499.1 or WP_014234909.1 or (WP_014234909.1 and WP_014234910.1 and WP_014234911.1 and WP_014234912.1).
- 3 Sodium [extracellular space] + Phosphate [extracellular space] -> 3 Sodium [cytosol] + Phosphate [cytosol]. Phosphate transport in/out via three Na+ symporter, encoded by WP_024372782.1.
- ATP [cytosol] + H2O [cytosol] + L-Proline [extracellular space] -> ADP [cytosol] + H+ [cytosol] + Phosphate [cytosol] + L-Proline [cytosol]. L-proline transport via ABC system, encoded by WP_020335818.1 or (WP_014231965.1 and WP_020336359.1 and WP_020336361.1).
- ATP [cytosol] + H2O [cytosol] + Putrescine [extracellular space] -> ADP [cytosol] + H+ [cytosol] + Phosphate [cytosol] + Putrescine [cytosol]. Putrescine transport via ABC system (EC 3.6.3.31), encoded by WP_020334372.1 or WP_020334419.1 or (WP_020334372.1 and WP_020334421.1 and WP_020334423.1) or (WP_014231257.1 and WP_014231259.1 and WP_014231260.1 and WP_020332831.1) or (WP_014231825.1 and WP_014231828.1 and WP_020333276.1 and WP_024372678.1).
- Putrescine [cytosol] + Agmatine [periplasm] <-> Agmatine [cytosol] + Putrescine [periplasm]. Agmatine/putrescine antiporter (periplasm), encoded by WP_020333852.1.
- H+ [extracellular space] + Raffinose [extracellular space] -> H+ [cytosol] + Raffinose [cytosol]. Raffinose transport in via proton symport, no gene assigned.
- ATP [cytosol] + H2O [cytosol] + L-Rhamnose [extracellular space] -> ADP [cytosol] + H+ [cytosol] + Phosphate [cytosol] + L-Rhamnose [cytosol]. L-rhamnose transport (ATP-dependent), encoded by WP_014232913.1 and WP_014235060.1 and WP_020334569.1 and WP_020334988.1 and WP_020335711.1.
- 3 H+ [cytosol] + NAD+ [cytosol] + Ferredoxin (reduced form 4:2) [cytosol] -> NADH [cytosol] + 2 H+ [extracellular space] + Ferredoxin (oxidized form 4:2) [cytosol]. Ferredoxin:NAD oxidoreductase ( 2 protons traslocation), encoded by WP_014232537.1 and WP_014232538.1 and WP_020333838.1 and WP_020333839.1 and WP_020335672.1 and WP_020335675.1.
- Phosphoenolpyruvate [cytosol] + Salicin [extracellular space] -> Pyruvate [cytosol] + Salicin 6-phosphate [cytosol]. Salicin transport via PEP:Pyr PTS, encoded by WP_014233083.1 and WP_020333854.1 and WP_020335921.1.
- ATP [cytosol] + H2O [cytosol] + L-Serine [periplasm] -> ADP [cytosol] + H+ [cytosol] + Phosphate [cytosol] + L-Serine [cytosol]. L-serine transport via ABC system (periplasm), encoded by WP_020333223.1.
- H+ [extracellular space] + L-Serine [extracellular space] <-> H+ [cytosol] + L-Serine [cytosol]. L serine reversible transport via proton symport, encoded by WP_020334957.1.
- H+ [extracellular space] + Shikimate [extracellular space] <-> H+ [cytosol] + Shikimate [cytosol]. SKMt2, encoded by WP_020333218.1.
- H+ [extracellular space] + Sulfate [extracellular space] -> H+ [cytosol] + Sulfate [cytosol]. Sulfate transport in via proton symport, encoded by WP_014232500.1 or WP_020333466.1.
- ATP [cytosol] + H2O [cytosol] + Spermidine [extracellular space] -> ADP [cytosol] + H+ [cytosol] + Phosphate [cytosol] + Spermidine [cytosol]. Spermidine transport via ABC system (EC 3.6.3.31), encoded by WP_020334372.1 or WP_020334419.1 or (WP_020334372.1 and WP_020334421.1 and WP_020334423.1) or (WP_014231825.1 and WP_014231828.1 and WP_020333276.1 and WP_024372678.1).
- Sulfur [extracellular space] <-> Sulfur [cytosol]. Sulfur diffusion, spontaneous (no gene).
- H+ [cytosol] + Succinate [cytosol] -> H+ [extracellular space] + Succinate [extracellular space]. Succinate efflux via proton symport, encoded by WP_020334755.1.
- Phosphoenolpyruvate [cytosol] + Sucrose [extracellular space] -> Pyruvate [cytosol] + Sucrose 6-phosphate [cytosol]. Sucrose transport via PEP:Pyr PTS, encoded by WP_014235004.1 or (WP_014233083.1 and WP_020335921.1) or (WP_005382043.1 and WP_014231102.1 and WP_020333346.1) or (WP_014233083.1 and WP_020335853.1 and WP_020335921.1).
- ATP [cytosol] + H2O [cytosol] + Sulfate [extracellular space] -> ADP [cytosol] + H+ [cytosol] + Phosphate [cytosol] + Sulfate [cytosol]. Sulfate transport via ABC system (EC 3.6.3.25), encoded by WP_020332979.1 or WP_020333822.1 or WP_020334373.1 or WP_020334419.1 or WP_020335126.1 or WP_020335660.1 or (WP_020332979.1 and WP_024372734.1) or (WP_020333822.1 and WP_020335660.1) or (WP_020334373.1 and WP_020335660.1).
- ATP [cytosol] + H2O [cytosol] + Taurine [extracellular space] -> ADP [cytosol] + H+ [cytosol] + Phosphate [cytosol] + Taurine [cytosol]. Taurine transport via ABC system (EC 3.6.3.36), encoded by (WP_020335112.1 and WP_020335113.1) or (WP_014235081.1 and WP_020335006.1 and WP_029791294.1).
- ATP [cytosol] + H2O [cytosol] + Thiamin [extracellular space] -> ADP [cytosol] + H+ [cytosol] + Phosphate [cytosol] + Thiamin [cytosol]. Thiamine transport via ABC system, encoded by WP_020335828.1 and WP_020335829.1 and WP_020335830.1.
- H+ [extracellular space] + Thymidine [extracellular space] -> H+ [cytosol] + Thymidine [cytosol]. Thymidine transport in via proton symport, encoded by WP_014232868.1.
- H+ [extracellular space] + L-Threonine [extracellular space] <-> H+ [cytosol] + L-Threonine [cytosol]. L threonine reversible transport via proton symport, encoded by WP_020335835.1.
- ATP [cytosol] + H2O [cytosol] + Trehalose [extracellular space] -> ADP [cytosol] + H+ [cytosol] + Phosphate [cytosol] + Trehalose [cytosol]. Trehalose  transport via ABC system, encoded by WP_020335818.1.
- Phosphoenolpyruvate [cytosol] + Trehalose [extracellular space] -> Pyruvate [cytosol] + Alpha,alpha'-Trehalose 6-phosphate [cytosol]. Trehalose transport via PEP:Pyr PTS (EC 2.7.1.69), encoded by (WP_014233083.1 and WP_020335921.1) or (WP_005382043.1 and WP_014231038.1 and WP_014231102.1 and WP_020333346.1).
- H+ [extracellular space] + L-Tryptophan [extracellular space] <-> H+ [cytosol] + L-Tryptophan [cytosol]. L tryptophan reversible transport via proton symport, encoded by WP_020333498.1.
- ATP [cytosol] + H2O [cytosol] + Thiosulfate [extracellular space] -> ADP [cytosol] + H+ [cytosol] + Phosphate [cytosol] + Thiosulfate [cytosol]. Thiosulfate transport via ABC system (EC 3.6.3.25), encoded by WP_020332979.1 or WP_020333822.1 or WP_020334373.1 or WP_020334419.1 or WP_020335126.1 or WP_020335660.1 or (WP_020333822.1 and WP_020335660.1) or (WP_020334373.1 and WP_020335660.1).
- H+ [extracellular space] + Tetradecanoate (n-C14:0) [extracellular space] -> H+ [cytosol] + Tetradecanoate (n-C14:0) [cytosol]. Tetradecanoate transport via proton symport, encoded by WP_020334905.1.
- H+ [extracellular space] + L-Tyrosine [extracellular space] <-> H+ [cytosol] + L-Tyrosine [cytosol]. L tyrosine reversible transport via proton symport, encoded by WP_014231754.1.
- H+ [extracellular space] + Uracil [extracellular space] -> H+ [cytosol] + Uracil [cytosol]. Uracil transport in via proton symport, encoded by WP_014232730.1.
- ATP [cytosol] + H2O [cytosol] + L-Valine [extracellular space] -> ADP [cytosol] + H+ [cytosol] + Phosphate [cytosol] + L-Valine [cytosol]. L-valine transport via ABC system, encoded by (WP_014233946.1 and WP_020334353.1 and WP_020334354.1) or (WP_014233946.1 and WP_014233948.1 and WP_020333223.1 and WP_020333761.1).
- H+ [extracellular space] + L-Valine [extracellular space] <-> H+ [cytosol] + L-Valine [cytosol]. L valine reversible transport via proton symport, encoded by WP_014230844.1 or WP_020335308.1.
- H+ [extracellular space] + Xanthine [extracellular space] -> H+ [cytosol] + Xanthine [cytosol]. Xanthine transport in via proton symport, encoded by WP_014230556.1.
- ATP [cytosol] + H2O [cytosol] + Xylotriose [extracellular space] -> ADP [cytosol] + H+ [cytosol] + Phosphate [cytosol] + Xylotriose [cytosol]. Xylotriose ABC transport, no gene assigned.
- ATP [cytosol] + H2O [cytosol] + D-Xylose [extracellular space] -> ADP [cytosol] + H+ [cytosol] + Phosphate [cytosol] + D-Xylose [cytosol]. D-xylose transport via ABC system, encoded by WP_020333160.1 or WP_020335818.1 or (WP_014232913.1 and WP_014235060.1 and WP_020334569.1 and WP_020334988.1 and WP_020335711.1).
- ATP [cytosol] + H2O [cytosol] + Xylan (4 backbone units, 1 glcur side chain) [extracellular space] -> ADP [cytosol] + H+ [cytosol] + Phosphate [cytosol] + Xylan (4 backbone units, 1 glcur side chain) [cytosol]. Oligo-xylan ABC transport, encoded by WP_014232913.1 and WP_014235060.1 and WP_020334569.1 and WP_020334988.1 and WP_020335711.1.
- ATP [cytosol] + H2O [cytosol] + Xylobiose [extracellular space] -> ADP [cytosol] + H+ [cytosol] + Phosphate [cytosol] + Xylobiose [cytosol]. Xylobiose ABC transport, no gene assigned.
- H+ [extracellular space] + D-Xylose [extracellular space] -> H+ [cytosol] + D-Xylose [cytosol]. D-xylose transport in via proton symport, encoded by WP_020336445.1.
- ATP [cytosol] + H2O [cytosol] + R Acetoin [extracellular space] -> ADP [cytosol] + H+ [cytosol] + Phosphate [cytosol] + R Acetoin [cytosol]. Acetoin transport via ABC system, encoded by WP_020334894.1 and WP_020335052.1 and WP_020335060.1.
- ATP [cytosol] + H2O [cytosol] + R Acetoin [cytosol] -> ADP [cytosol] + H+ [cytosol] + Phosphate [cytosol] + R Acetoin [extracellular space]. Acetoin efflux  via ABC system, encoded by WP_020334894.1 and WP_020335052.1 and WP_020335060.1.
- Formate [extracellular space] + H+ [extracellular space] -> Formate [cytosol] + H+ [cytosol]. Formate transport in via proton symport, encoded by WP_014231503.1 or WP_020334836.1.
- Formate [cytosol] -> Formate [extracellular space]. Formate transport via diffusion, encoded by WP_014231503.1.
- ATP [cytosol] + H2O [cytosol] + D-Ribose [extracellular space] -> ADP [cytosol] + H+ [cytosol] + Phosphate [cytosol] + D-Ribose [cytosol]. D-ribose transport via ABC system (EC 3.6.3.17), encoded by WP_020333160.1 or WP_020335818.1 or (WP_020333160.1 and WP_020333162.1 and WP_020333163.1) or (WP_020334732.1 and WP_020334733.1 and WP_020334734.1 and WP_020334735.1).
- ATP [cytosol] + H2O [cytosol] + D-Ribose [cytosol] -> ADP [cytosol] + H+ [cytosol] + Phosphate [cytosol] + D-Ribose [extracellular space]. D ribose transport out via ABC system, encoded by WP_020333160.1 and WP_020333162.1 and WP_020333163.1.
- Zinc [cytosol] + H+ [extracellular space] + Potassium [extracellular space] -> H+ [cytosol] + Potassium [cytosol] + Zinc [extracellular space]. Zinc transport out via antiport, encoded by WP_024373004.1.
- ATP [cytosol] + H2O [cytosol] + Zinc [extracellular space] -> ADP [cytosol] + H+ [cytosol] + Phosphate [cytosol] + Zinc [cytosol]. Zinc transport via ABC system (EC 3.6.3.5), encoded by WP_020335262.1.

Genes: WP_020333911.1, WP_020335310.1, WP_020333479.1, WP_005382043.1, WP_014231135.1, WP_020333346.1, WP_014233083.1, WP_020335921.1, WP_014231102.1, WP_020335630.1, WP_020334894.1, WP_020335052.1, WP_020335060.1, WP_014232868.1, WP_020333852.1, WP_014233946.1, WP_020334353.1, WP_020334354.1, WP_014233948.1, WP_020333223.1, WP_020333761.1, WP_014235069.1, WP_014235070.1, WP_020334998.1, WP_020335004.1, WP_020333854.1, WP_020334934.1, WP_020336404.1, WP_014234981.1, WP_024373004.1, WP_014232909.1, WP_014232911.1, WP_014232910.1, WP_020335710.1, WP_020335180.1, WP_014231806.1, WP_014231723.1, WP_020333210.1, WP_014230840.1, WP_020333658.1, WP_020335983.1, WP_020335615.1, WP_020335709.1, WP_020335711.1, WP_020334399.1, WP_014231158.1, WP_020333924.1, WP_020335453.1, WP_020336312.1, WP_014231883.1, WP_020333135.1, WP_020333136.1, WP_024373093.1, WP_049873777.1, WP_014231503.1, WP_020334836.1, WP_014233081.1, WP_020334938.1, WP_020334937.1, WP_020333679.1, WP_020334774.1, WP_020333160.1, WP_020333153.1, WP_014230573.1, WP_014232912.1, WP_020333561.1, WP_020335818.1, WP_014230461.1, WP_020333747.1, WP_020333928.1, WP_020335632.1, WP_014234123.1, WP_020334931.1, WP_024373041.1, WP_014234124.1, WP_020333562.1, WP_020333576.1, WP_020333443.1, WP_024373042.1, WP_014232414.1, WP_020333103.1, WP_024372619.1, WP_020334317.1, WP_014231907.1, WP_020333314.1, WP_020333315.1, WP_020333316.1, WP_014233073.1, WP_014234588.1, WP_020335534.1, WP_020334372.1, WP_020334905.1, WP_020335769.1, WP_020335112.1, WP_020335113.1, WP_014231302.1, WP_014231304.1, WP_152490621.1, WP_014230844.1, WP_020335308.1, WP_020332979.1, WP_020332897.1, WP_020336078.1, WP_020335305.1, WP_014232558.1, WP_014234862.1, WP_014234864.1, WP_014234865.1, WP_014235001.1, WP_020335420.1, WP_014233312.1, WP_014231033.1, WP_014231035.1, WP_020333714.1, WP_014232829.1, WP_014232897.1, WP_014233084.1, WP_020335262.1, WP_020335855.1, WP_020333822.1, WP_020334373.1, WP_020335660.1, WP_020333821.1, WP_014232789.1, WP_014232790.1, WP_014232791.1, WP_014232793.1, WP_014232794.1, WP_020335166.1, WP_014232548.1, WP_014232922.1, WP_020334791.1, WP_020335011.1, WP_020334585.1, WP_014234499.1, WP_014234909.1, WP_014234910.1, WP_014234911.1, WP_014234912.1, WP_024372782.1, WP_014231965.1, WP_020336359.1, WP_020336361.1, WP_020334419.1, WP_020334421.1, WP_020334423.1, WP_014231257.1, WP_014231259.1, WP_014231260.1, WP_020332831.1, WP_014231825.1, WP_014231828.1, WP_020333276.1, WP_024372678.1, WP_020333162.1, WP_020333163.1, WP_020334732.1, WP_020334733.1, WP_020334734.1, WP_020334735.1, WP_014232913.1, WP_014235060.1, WP_020334569.1, WP_020334988.1, WP_014232537.1, WP_014232538.1, WP_020333838.1, WP_020333839.1, WP_020335672.1, WP_020335675.1, WP_020334957.1, WP_020333218.1, WP_014232500.1, WP_020333466.1, WP_020334755.1, WP_014235004.1, WP_020335853.1, WP_020335126.1, WP_024372734.1, WP_014235081.1, WP_020335006.1, WP_029791294.1, WP_020335828.1, WP_020335829.1, WP_020335830.1, WP_020335835.1, WP_014231038.1, WP_020333498.1, WP_014231754.1, WP_014232730.1, WP_014230556.1, WP_020336445.1